Complex: Predicted complex DQX1-MYO9A-SAMD3
Organism: Homo sapiens
Complex Portal accession: CPX-12672

Components:
1. MYO9A (Unconventional myosin-IXa, UniProt B2RTY4)
2. SAMD3 (Sterile alpha motif domain-containing protein 3, UniProt Q8N6K7)
3. DQX1 (ATP-dependent RNA helicase homolog DQX1, UniProt Q8TE96)

hu.MAP: huMAP3_09899.1
Evidence: machine learning method evidence used in automatic assertion (ECO:0008004)